DNA replication in Thermococcus gammatolerans EJ3

Class: Genetic information processing. Proteins placed by automatic annotation (unreviewed entries).

Member: ribonucleoside-diphosphate reductase (EC 1.17.4.1). Genes: nrdA (TGAM_0422, C5A3W2)
  a 2'-deoxyribonucleoside 5'-diphosphate + [thioredoxin]-disulfide + H2O = a ribonucleoside 5'-diphosphate + [thioredoxin]-dithiol [RHEA:23252]
